Organism: Pseudoteredinibacter isoporae. Proteins placed by automatic annotation (unreviewed entries).

Member: acetyl-CoA C-acyltransferase (EC 2.3.1.16). Genes: fadA (HNR48_003687, A0A7X0JW79)
  an acyl-CoA + acetyl-CoA = a 3-oxoacyl-CoA + CoA [RHEA:21564]
Member: 3-hydroxyacyl-CoA dehydrogenase (EC 1.1.1.35). Genes: HNR48_000065 (A0A7X0JPF0), HNR48_002921 (A0A7X0JWL4), HNR48_003688 (A0A7X0JY35), HNR48_001022 (A0A7X0MWB1), HNR48_002094 (A0A7X0MX91)
  a (3S)-3-hydroxyacyl-CoA + NAD(+) = a 3-oxoacyl-CoA + NADH + H(+) [RHEA:22432]
Other members. Genes: HNR48_003433 (A0A7X0JXK3)

Pathway: fatty acid beta-oxidation (lipid metabolism) in Pseudoteredinibacter isoporae.
